Organism: Oryza sativa Kitaake
Source: MapMan bin assignment (PLAZA 5.0)

Global genome (5):
OsKitaake01g028300, OsKitaake05g285200, OsKitaake07g231500, OsKitaake08g158600, OsKitaake10g081200

Transcription-coupled (8):
OsKitaake01g002300, OsKitaake01g341200, OsKitaake01g406000, OsKitaake02g131100, OsKitaake02g138300, OsKitaake07g042600, OsKitaake11g173500, OsKitaake12g132300

Multi-functional TFIIh complex (13):
OsKitaake01g287000, OsKitaake02g021200, OsKitaake03g330900, OsKitaake04g192700, OsKitaake04g311200, OsKitaake05g006900, OsKitaake05g032800, OsKitaake05g065900, OsKitaake05g149600, OsKitaake06g050900, OsKitaake07g200000, OsKitaake08g119600, OsKitaake11g131300

XPF-ERCC1 endonuclease complex (2):
OsKitaake03g001001, OsKitaake10g160600

Endonuclease (1):
OsKitaake03g080600

MapMan bin: DNA damage response > nucleotide excision repair (NER)
Identifier: 14.6
Parent bin: DNA damage response
Child terms with annotated genes: DNA damage response > nucleotide excision repair (NER) > global genome nucleotide excision repair (GG-NER) (5); DNA damage response > nucleotide excision repair (NER) > transcription-coupled nucleotide excision repair (TC-NER) (8); DNA damage response > nucleotide excision repair (NER) > multi-functional TFIIh complex (13); DNA damage response > nucleotide excision repair (NER) > XPF-ERCC1 DNA repair endonuclease complex (2); DNA damage response > nucleotide excision repair (NER) > DNA repair endonuclease (XPG) (1)
